Tetrahydrofolate biosynthesis in Nocardia alba

Class: Cofactor biosynthesis. Proteins placed by automatic annotation (unreviewed entries).

Sub-pathway: 2-amino-4-hydroxy-6-hydroxymethyl-7,8-dihydropteridine diphosphate from 7,8-dihydroneopterin triphosphate
Step 3 of 4: dihydroneopterin aldolase (EC 4.1.2.25); 7,8-dihydroneopterin oxygenase (EC 1.13.11.81). Genes: DFR71_2177 (A0A4R1G3W1)
  7,8-dihydroneopterin = 6-hydroxymethyl-7,8-dihydropterin + glycolaldehyde [RHEA:10540]
  7,8-dihydroneopterin + O2 = 7,8-dihydroxanthopterin + glycolaldehyde + formate + H(+) [RHEA:45332]
Step 4 of 4: 2-amino-4-hydroxy-6-hydroxymethyldihydropteridine diphosphokinase (EC 2.7.6.3). Genes: DFR71_2178 (A0A4R1G0L0)
  6-hydroxymethyl-7,8-dihydropterin + ATP = (7,8-dihydropterin-6-yl)methyl diphosphate + AMP + H(+) [RHEA:11412]

Sub-pathway: 7,8-dihydrofolate from 2-amino-4-hydroxy-6-hydroxymethyl-7,8-dihydropteridine diphosphate and 4-aminobenzoate
Step 1 of 2: dihydropteroate synthase (EC 2.5.1.15). Genes: DFR71_2176 (A0A4R1GAD8)
  (7,8-dihydropterin-6-yl)methyl diphosphate + 4-aminobenzoate = 7,8-dihydropteroate + diphosphate [RHEA:19949]

Sub-pathway: 5,6,7,8-tetrahydrofolate from 7,8-dihydrofolate
Step 1 of 1: dihydrofolate reductase (EC 1.5.1.3). Genes: DFR71_1055 (A0A4R1FWY7)
  (6S)-5,6,7,8-tetrahydrofolate + NADP(+) = 7,8-dihydrofolate + NADPH + H(+) [RHEA:15009]

Not placed at a step:
Other members. Genes: DFR71_0783 (A0A4R1G106)
